UMP biosynthesis via de novo pathway in Medicago sativa

Class: Pyrimidine metabolism. Proteins placed by automatic annotation (unreviewed entries).

Sub-pathway: (S)-dihydroorotate from bicarbonate
Step 1 of 3: carbamoyl-phosphate synthase (ammonia) (EC 6.3.4.16). Genes: carB (Q9SE38)
  hydrogencarbonate + NH4(+) + 2 ATP = carbamoyl phosphate + 2 ADP + phosphate + 2 H(+) [RHEA:18029]
